Organism: Homo sapiens

Predicted complexes listed under this subunit:
[this subunit], ZKSCAN5 [hu.MAP3]

Subunit: IFT43